Organism: Sorghum bicolor
Source: MapMan bin assignment (PLAZA 5.0)

Genes assigned to this bin (1):
- LOC8075546 (pentatricopeptide repeat-containing protein At4g32450, mitochondrial)

MapMan bin: RNA processing > organelle machinery > RNA modification > C-to-U RNA editing > PPR-type RNA editing factor activities > RNA editing factor (MEF8-group)
Identifier: 16.11.3.3.4.6
Parent bin: RNA processing > organelle machinery > RNA modification > C-to-U RNA editing > PPR-type RNA editing factor activities
